Glycogen biosynthesis in Clostridium saccharoperbutylacetonicum N1-4(HMT)

Class: Glycan biosynthesis. Proteins placed by automatic annotation (unreviewed entries).

Member: glucose-1-phosphate adenylyltransferase (EC 2.7.7.27). Genes: glgC2 (Cspa_c55790, M1M167), glgC1 (Cspa_c48250, M1MQX0)
  alpha-D-glucose 1-phosphate + ATP + H(+) = ADP-alpha-D-glucose + diphosphate [RHEA:12120]
Member: starch synthase (EC 2.4.1.21). Genes: glgA (Cspa_c55820, M1MT71)
  [(1->4)-alpha-D-glucosyl](n) + ADP-alpha-D-glucose = [(1->4)-alpha-D-glucosyl](n+1) + ADP + H(+) [RHEA:18189]
Other members. Genes: glgB (Cspa_c55830, M1MN66)
